A KEGG organism pathway
Organism: Helcococcus kunzii (Prokaryotes > Bacteria > other Bacillota > Helcococcus)
The steps and any description are KEGG's general ones. This genome's genes are matched to them by orthology.
Only part of this genome's gene assignments is listed here.

[Reactions]
- Gangliotriaosylceramide-II3 sulfate => Lactosylceramide sulfate. Gangliotriaosylceramide-II3 sulfate + H2O <=> Lactosylceramide sulfate + N-Acetyl-D-galactosamine (R12963, EC 3.2.1.52). Catalysed by hexosaminidase: HIF96_04760.
- Globoside => alpha-D-Galactosyl-(1->4)-beta-D-galactosyl-(1->4)-beta-D-glucosyl-(1<->1)-ceramide. alpha-D-Galactosyl-(1->4)-beta-D-galactosyl-(1->4)-beta-D-glucosyl-(1<->1)-ceramide + N-Acetyl-D-galactosamine <=> Globoside + H2O (R04184, EC 3.2.1.52). Catalysed by hexosaminidase: HIF96_04760.
- N-Acetyl-D-galactosaminyl-(N-acetylneuraminyl)-D-galactosyl-D-glucosylceramide => GM3. N-Acetyl-D-galactosaminyl-(N-acetylneuraminyl)-D-galactosyl-D-glucosylceramide + H2O <=> GM3 + N-Acetyl-D-galactosamine (R04586, EC 3.2.1.52). Catalysed by hexosaminidase: HIF96_04760.
- GA2 => Lactosylceramide. GA2 + H2O <=> Lactosylceramide + N-Acetyl-D-galactosamine (R03492, EC 3.2.1.52). Catalysed by hexosaminidase: HIF96_04760.

Name of this pathway: Sphingolipid metabolism - Helcococcus kunzii
KEGG pathway hku00600
Class: Metabolism > Lipid metabolism
